Cell division > cell cycle organisation > cell cycle arrest > regulatory protein (ANAC044/ANAC085)
Lotus japonicus, MapMan bin assignment (MapMan store resource 543)

Identifier: 13.2.6.1
Parent bin: Cell division > cell cycle organisation > cell cycle arrest

Genes assigned to this bin (3):
- lotjagi1g1v0612100
- lotjagi2g1v0239800
- lotjagi2g1v0281600
